Thiamine diphosphate biosynthesis in Methanomethylovorans hollandica DSM 15978

Class: Cofactor biosynthesis. Proteins placed by automatic annotation (unreviewed entries).

Sub-pathway: 4-methyl-5-(2-phosphoethyl)-thiazole from 5-(2-hydroxyethyl)-4-methylthiazole
Step 1 of 1: hydroxyethylthiazole kinase (EC 2.7.1.50). Genes: thiM (Metho_1589, L0KXF8)
  5-(2-hydroxyethyl)-4-methylthiazole + ATP = 4-methyl-5-(2-phosphooxyethyl)-thiazole + ADP + H(+) [RHEA:24212]

Sub-pathway: thiamine phosphate from 4-amino-2-methyl-5-diphosphomethylpyrimidine and 4-methyl-5-(2-phosphoethyl)-thiazole
Step 1 of 1: thiamine phosphate synthase (EC 2.5.1.3). Genes: thiE (Metho_1590, L0KWI0)
  2-[(2R,5Z)-2-carboxy-4-methylthiazol-5(2H)-ylidene]ethyl phosphate + 4-amino-2-methyl-5-(diphosphooxymethyl)pyrimidine + 2 H(+) = thiamine phosphate + CO2 + diphosphate [RHEA:47844]
  2-(2-carboxy-4-methylthiazol-5-yl)ethyl phosphate + 4-amino-2-methyl-5-(diphosphooxymethyl)pyrimidine + 2 H(+) = thiamine phosphate + CO2 + diphosphate [RHEA:47848]
  4-methyl-5-(2-phosphooxyethyl)-thiazole + 4-amino-2-methyl-5-(diphosphooxymethyl)pyrimidine + H(+) = thiamine phosphate + diphosphate [RHEA:22328]

Sub-pathway: thiamine diphosphate from thiamine phosphate
Step 1 of 1: thiamine-phosphate kinase (EC 2.7.4.16). Genes: thiL (Metho_2113, L0L1L8)
  thiamine phosphate + ATP = thiamine diphosphate + ADP [RHEA:15913]

Not placed at a step:
Member: tRNA uracil 4-sulfurtransferase (EC 2.8.1.4). Genes: thiI (Metho_0496, L0KXG1)
  [ThiI sulfur-carrier protein]-S-sulfanyl-L-cysteine + a uridine in tRNA + 2 reduced [2Fe-2S]-[ferredoxin] + ATP + H(+) = [ThiI sulfur-carrier protein]-L-cysteine + a 4-thiouridine in tRNA + 2 oxidized [2Fe-2S]-[ferredoxin] + AMP + diphosphate [RHEA:24176]
  [ThiS sulfur-carrier protein]-C-terminal Gly-Gly-AMP + S-sulfanyl-L-cysteinyl-[cysteine desulfurase] + AH2 = [ThiS sulfur-carrier protein]-C-terminal-Gly-aminoethanethioate + L-cysteinyl-[cysteine desulfurase] + A + AMP + 2 H(+) [RHEA:43340]
Member: phosphomethylpyrimidine synthase (EC 4.1.99.17). Genes: thiC (Metho_0074, L0KUL6), thiC (Metho_1785, L0L128)
  5-amino-1-(5-phospho-beta-D-ribosyl)imidazole + S-adenosyl-L-methionine = 4-amino-2-methyl-5-(phosphooxymethyl)pyrimidine + CO + 5'-deoxyadenosine + formate + L-methionine + 3 H(+) [RHEA:24840]
